A KEGG organism pathway
Organism: Pectobacterium araliae (Prokaryotes > Bacteria > Enterobacteria > Pectobacterium)
Derived from the reference map by orthology, which does not show that the pathway is active here.
Only part of this genome's gene assignments is listed here.

## Reactions
* sn-Glycerol 3-phosphate => 1-Acyl-sn-glycerol 3-phosphate. sn-Glycerol 3-phosphate + Acyl-CoA <=> 1-Acyl-sn-glycerol 3-phosphate + CoA (R00851, EC 2.3.1.15). Catalysed by glycerol-3-phosphate O-acyltransferase: plsB (PEC302110_34320).
* 1-Acyl-sn-glycerol 3-phosphate => Phosphatidate. Phosphatidate + CoA <=> 1-Acyl-sn-glycerol 3-phosphate + Acyl-CoA (R02241, EC 2.3.1.51). Catalysed by 1-acyl-sn-glycerol-3-phosphate acyltransferase: plsC (PEC302110_36410).
* Glycerol => sn-Glycerol 3-phosphate. ATP + Glycerol <=> ADP + sn-Glycerol 3-phosphate (R00847, EC 2.7.1.30). Catalysed by glycerol kinase: glpK (PEC302110_38390).
* Acyl phosphate + sn-Glycerol 3-phosphate => 1-Acyl-sn-glycerol 3-phosphate. Acyl phosphate + sn-Glycerol 3-phosphate <=> 1-Acyl-sn-glycerol 3-phosphate + Orthophosphate (R12241, EC 2.3.1.275). Catalysed by acyl phosphate:glycerol-3-phosphate acyltransferase: plsY (PEC302110_31770).
* Glycerol <=> D-Glyceraldehyde. Glycerol + NADP+ <=> D-Glyceraldehyde + NADPH + H+ (R01041, EC 1.1.1.2). Catalysed by alcohol dehydrogenase (NADP+): yahK (PEC302110_04410).
* Acyl-[acyl-carrier protein] => Acyl phosphate. Acyl-[acyl-carrier protein] + Orthophosphate <=> Acyl phosphate + Acyl-carrier protein (R12240, EC 2.3.1.274). Catalysed by phosphate acyltransferase: plsX (PEC302110_24100).

The pathway described above: Glycerolipid metabolism - Pectobacterium araliae
KEGG pathway parl00561
Class: Metabolism > Lipid metabolism
